One subsystem of EMBL GEMs Actinopolyspora mortivallis DSM 44261 HS 1, a genome-scale metabolic model of Actinopolyspora mortivallis DSM 44261 HS 1: 16 reactions and 20 genes.
The model file names no subsystems; reactions are grouped by the subsystem or pathway that their identifiers have in BiGG, VMH, KEGG or MetaCyc, so a group may be only a fragment of its pathway.

1. Allantoate amidinohydrolase  reversible, EC 3.5.3.4
   Allantoate + H2O <=> (-)-Ureidoglycolate + Urea  (cytosol)
   Genes: WP_019852896.1 or WP_019855322.1

2. Phosphoribosylpyrophosphate synthetase, EC 2.7.6.1
   ATP + Alpha-D-Ribose 5-phosphate <=> AMP + H+ + 5-Phospho-alpha-D-ribose 1-diphosphate  (cytosol)
   Genes: WP_019853033.1

3. ATP phosphoribosyltransferase, EC 2.4.2.17
   ATP + 5-Phospho-alpha-D-ribose 1-diphosphate => Diphosphate + 1-(5-Phosphoribosyl)-ATP  (cytosol)
   Genes: WP_019856224.1

4. Phosphoribosyl-ATP pyrophosphatase, EC 3.6.1.31
   H2O + 1-(5-Phosphoribosyl)-ATP => H+ + Diphosphate + 1-(5-Phosphoribosyl)-AMP  (cytosol)
   Genes: WP_026448934.1

5. Phosphoribosyl-AMP cyclohydrolase, EC 3.5.4.19
   H2O + 1-(5-Phosphoribosyl)-AMP => 1-(5-Phosphoribosyl)-5-[(5-phosphoribosylamino)methylideneamino]imidazole-4-carboxamide  (cytosol)
   Genes: WP_019854685.1

6. 1-(5-phosphoribosyl)-5-[(5-phosphoribosylamino)methylideneamino)imidazole-4-carboxamide isomerase, EC 5.3.1.16
   1-(5-Phosphoribosyl)-5-[(5-phosphoribosylamino)methylideneamino]imidazole-4-carboxamide <=> 5-[(5-phospho-1-deoxyribulos-1-ylamino)methylideneamino]-1-(5-phosphoribosyl)imidazole-4-carboxamide  (cytosol)
   Genes: WP_019854687.1

7. Imidazole-glycerol-3-phosphate synthase, EC 4.1.3.-
   L-Glutamine + 5-[(5-phospho-1-deoxyribulos-1-ylamino)methylideneamino]-1-(5-phosphoribosyl)imidazole-4-carboxamide => 5-Amino-1-(5-Phospho-D-ribosyl)imidazole-4-carboxamide + D-erythro-1-(Imidazol-4-yl)glycerol 3-phosphate + L-Glutamate + H+  (cytosol)
   Genes: WP_019854039.1 or WP_019854686.1

8. Imidazoleglycerol-phosphate dehydratase, EC 4.2.1.19
   D-erythro-1-(Imidazol-4-yl)glycerol 3-phosphate => H2O + 3-(Imidazol-4-yl)-2-oxopropyl phosphate  (cytosol)
   Genes: WP_019854694.1

9. Histidinol-phosphate transaminase, EC 2.6.1.9
   L-Glutamate + 3-(Imidazol-4-yl)-2-oxopropyl phosphate => 2-Oxoglutarate + L-Histidinol phosphate  (cytosol)
   Genes: WP_019854695.1 or WP_019855959.1 or WP_026449152.1

10. Histidinol-phosphatase, EC 3.1.3.15
   H2O + L-Histidinol phosphate => L-Histidinol + Phosphate  (cytosol)
   Genes: WP_019852715.1

11. Histidinol dehydrogenase, EC 1.1.1.23
   H2O + L-Histidinol + 2 NAD+ => 3 H+ + L-Histidine + 2 NADH  (cytosol)
   Genes: WP_026449088.1

12. Histidase r, EC 4.3.1.3
   L-Histidine => Ammonium + Urocanate  (cytosol)
   Genes: WP_019855324.1

13. Urocanase, EC 4.2.1.49
   H2O + Urocanate => 4-Imidazolone-5-propanoate  (cytosol)
   Genes: WP_019855323.1

14. Imidazolonepropionase, EC 3.5.2.7
   H2O + 4-Imidazolone-5-propanoate => H+ + N-Formimidoyl-L-glutamate  (cytosol)
   Genes: WP_019853905.1 or WP_019855320.1

15. FORGLUIH, EC 3.5.3.13
   2 H+ + H2O + N-Formimidoyl-L-glutamate => Ammonia + N-Formyl-L-glutamate  (cytosol)
   Genes: WP_026449236.1

16. N-Formyl-L-glutamate amidohydrolase, EC 3.5.1.68
   H2O + N-Formyl-L-glutamate => Formate + L-Glutamate + 2 H+  (cytosol)

Genes: WP_019852896.1, WP_019855322.1, WP_019856224.1, WP_026449236.1, WP_019855324.1, WP_026449088.1, WP_019852715.1, WP_019854695.1, WP_019855959.1, WP_026449152.1, WP_019854039.1, WP_019854686.1, WP_019854694.1, WP_019853905.1, WP_019855320.1, WP_019854685.1, WP_026448934.1, WP_019854687.1, WP_019853033.1, WP_019855323.1

Subsystem: Histidine metabolism